MapMan bin: Lipid metabolism > lipid trafficking > endoplasmic reticulum-plastid lipid transfer > TGD lipid importer complex > permease component TGD1
Species: Brassica oleracea
Database: MapMan bin assignment (PLAZA 5.0)
Identifier: 5.8.2.2.1
Parent bin: Lipid metabolism > lipid trafficking > endoplasmic reticulum-plastid lipid transfer > TGD lipid importer complex

Genes assigned to this bin (2):
- BolC5t30530H
- BolC8t49608H
